Organism: Ferrovibrio terrae. Proteins placed by automatic annotation (unreviewed entries).

Sub-pathway: GMP from XMP (L-Gln route)
Step 1 of 1: GMP synthase (glutamine-hydrolyzing) (EC 6.3.5.2). Genes: guaA (FNB15_19720, A0A516H6H4)
  XMP + L-glutamine + ATP + H2O = GMP + L-glutamate + AMP + diphosphate + 2 H(+) [RHEA:11680]

Pathway: GMP biosynthesis (purine metabolism) in Ferrovibrio terrae.
